Lysine metabolism in Bacteroides stercoris ERR2230062
Subsystem of AGORA2 Bacteroides stercoris ERR2230062, a genome-scale metabolic model of Bacteroides stercoris ERR2230062, version 2.01. It holds 3 reactions and 2 genes.

- meso-2,6-Diaminoheptanedioate + H+ => CO2 + L-lysine in the cytosol. diaminopimelate decarboxylase (EC 4.1.1.20), encoded by ERR2230062.contigs.RAST.CDS.2478.
- L-lysine <=> (3S)-3,6-Diaminohexanoate in the cytosol. Lysine 2,3-aminomutase (EC 5.4.3.2), encoded by ERR2230062.contigs.RAST.CDS.787.
- L-2-Amino-6-oxopimelate => H2O + H+ + 2,3,4,5-Tetrahydrodipicolinate in the cytosol. L-2-Amino-6-oxopimelate conversion to 2,3,4,5-Tetrahydrodipicolinate (spontaneous), no gene assigned.

Genes: ERR2230062.contigs.RAST.CDS.2478, ERR2230062.contigs.RAST.CDS.787